Glycine biosynthesis in Micromonospora cremea

Class: Amino-acid biosynthesis. Proteins placed by automatic annotation (unreviewed entries).

Sub-pathway: glycine from L-serine
Step 1 of 1: glycine hydroxymethyltransferase (EC 2.1.2.1). Genes: glyA (SAMN04489832_1814, A0A1N5VTB9), glyA (SAMN04489832_3674, A0A1N5Z6N2)
  (6R)-5,10-methylene-5,6,7,8-tetrahydrofolate + glycine + H2O = (6S)-5,6,7,8-tetrahydrofolate + L-serine [RHEA:15481]
